Oxidoreductases: acting on CH or CH2 groups (EC 1.17) in the metabolic network rhea_MYCS2 of Mycolicibacterium smegmatis (strain ATCC 700084 / mc(2)155) (Mycobacterium smegmatis)

- 4-hydroxy-tetrahydrodipicolinate reductase: (2S,4S)-4-hydroxy-2,3,4,5-tetrahydrodipicolinate + NADH + H(+) <=> NAD(+) + (S)-2,3,4,5-tetrahydrodipicolinate + H2O [generic compartment 1]. Genes: MSMEG_2664. EC 1.17.1.8
- 4-hydroxy-tetrahydrodipicolinate reductase: (2S,4S)-4-hydroxy-2,3,4,5-tetrahydrodipicolinate + NADPH + H(+) <=> NADP(+) + (S)-2,3,4,5-tetrahydrodipicolinate + H2O [generic compartment 1]. Genes: MSMEG_2664. EC 1.17.1.8
- ribonucleoside-diphosphate reductase: [thioredoxin]-dithiol + a ribonucleoside 5'-diphosphate <=> [thioredoxin]-disulfide + a 2'-deoxyribonucleoside 5'-diphosphate + H2O [generic compartment 1]. Genes: MSMEG_1019 or MSMEG_2299. EC 1.17.4.1
